GMP biosynthesis in Leucothrix pacifica

Class: Purine metabolism. Proteins placed by automatic annotation (unreviewed entries).

Sub-pathway: GMP from XMP (L-Gln route)
Step 1 of 1: GMP synthase (glutamine-hydrolyzing) (EC 6.3.5.2). Genes: guaA (DKW60_02020, A0A317CS37)
  XMP + L-glutamine + ATP + H2O = GMP + L-glutamate + AMP + diphosphate + 2 H(+) [RHEA:11680]
